A KEGG organism pathway
Organism: Paraburkholderia pallida (Prokaryotes > Bacteria > Betaproteobacteria > Paraburkholderia)
Genes are placed on KEGG's reference pathway by orthology. The organism may not use every step.

## Reactions
* Phthalate => cis-4,5-Dihydroxycyclohexa-1(6),2-diene-1,2-dicarboxylate. Phthalate + Oxygen + NADH + H+ <=> cis-4,5-Dihydroxycyclohexa-1(6),2-diene-1,2-dicarboxylate + NAD+ (R03630, EC 1.14.12.7). Catalysed by phthalate 4,5-dioxygenase: E1956_41120, E1956_41115.
* 4,5-Dihydroxyphthalate => 3,4-Dihydroxybenzoate. 4,5-Dihydroxyphthalate <=> 3,4-Dihydroxybenzoate + CO2 (R01635, EC 4.1.1.55). Catalysed by 4,5-dihydroxyphthalate decarboxylase: E1956_33580.
* 3,4-Dihydroxybenzoate => 3-Carboxy-cis,cis-muconate. 3,4-Dihydroxybenzoate + Oxygen <=> 3-Carboxy-cis,cis-muconate (R01631, EC 1.13.11.3). Catalysed by protocatechuate 3,4-dioxygenase, alpha subunit: pcaG (E1956_21370); protocatechuate 3,4-dioxygenase, beta subunit: pcaH (E1956_21365).
* 4-Hydroxyphthalate => 3-Hydroxybenzoate. 4-Hydroxyphthalate <=> 3-Hydroxybenzoate + CO2 (R05375, EC 4.1.1.55). Catalysed by 4,5-dihydroxyphthalate decarboxylase: E1956_33580.
* Fluorene => Fluoren-9-ol. Fluorene + Oxygen + NADH + H+ <=> Fluoren-9-ol + NAD+ + H2O (R05422, EC 1.14.12.12, 1.14.12.-). Catalysed by naphthalene 1,2-dioxygenase ferredoxin component: E1956_31985, E1956_38430; naphthalene 1,2-dioxygenase ferredoxin reductase component: E1956_38415.
* Fluorene => (+)-(3S,4R)-cis-3,4-Dihydroxy-3,4-dihydrofluorene. Fluorene + Oxygen + NADH + H+ <=> (+)-(3S,4R)-cis-3,4-Dihydroxy-3,4-dihydrofluorene + NAD+ (R05423, EC 1.14.12.12). Catalysed by naphthalene 1,2-dioxygenase ferredoxin component: E1956_31985, E1956_38430; naphthalene 1,2-dioxygenase ferredoxin reductase component: E1956_38415.
* 2-Carboxybenzaldehyde => Phthalate. 2-Carboxybenzaldehyde + NAD+ + H2O <=> Phthalate + NADH + H+ (R05643, EC 1.2.1.78). Catalysed by 2-formylbenzoate dehydrogenase: E1956_29490, E1956_44080.
* Anthracene => Anthracene-cis-1,2-dihydrodiol. Anthracene + Oxygen + NADH + H+ <=> Anthracene-cis-1,2-dihydrodiol + NAD+ (R07704, EC 1.14.12.12). Catalysed by naphthalene 1,2-dioxygenase ferredoxin component: E1956_31985, E1956_38430; naphthalene 1,2-dioxygenase ferredoxin reductase component: E1956_38415.
* Benzo[a]pyrene => Benzo[a]pyrene-cis-9,10-dihydrodiol. Benzo[a]pyrene + Oxygen + NADH + H+ <=> Benzo[a]pyrene-cis-9,10-dihydrodiol + NAD+ (R09159, EC 1.14.12.12). Catalysed by naphthalene 1,2-dioxygenase ferredoxin component: E1956_31985, E1956_38430; naphthalene 1,2-dioxygenase ferredoxin reductase component: E1956_38415.

This pathway is Polycyclic aromatic hydrocarbon degradation - Paraburkholderia pallida.
KEGG pathway ppai00624
Class: Metabolism > Xenobiotics biodegradation and metabolism
